Tetrahydrofolate biosynthesis in Desulfomicrobium baculatum DSM 4028

Class: Cofactor biosynthesis. Proteins placed by automatic annotation (unreviewed entries).

Sub-pathway: 7,8-dihydrofolate from 2-amino-4-hydroxy-6-hydroxymethyl-7,8-dihydropteridine diphosphate and 4-aminobenzoate
Step 1 of 2: dihydropteroate synthase (EC 2.5.1.15). Genes: Dbac_0254 (C7LUU7)
  (7,8-dihydropterin-6-yl)methyl diphosphate + 4-aminobenzoate = 7,8-dihydropteroate + diphosphate [RHEA:19949]

Not placed at a step:
Other members. Genes: Dbac_1456 (C7LTJ3)
